asparagine biosynthesis I

Organism: Populus trichocarpa
Source: PoplarCyc Gramene table (computationally predicted pathway/genome database)

Reaction steps:
1. ATP + L-aspartate + L-glutamine + H2O => AMP + diphosphate + L-asparagine + L-glutamate + H+ (EC 6.3.5.4; ASNSYNB-RXN)
   enzyme: asparagine synthase (glutamine-hydrolysing), encoded by GDPS-50034, GDPS-48732, GDPS-52738

Genes (3): GDPS-50034, GDPS-48732, GDPS-52738

Identifier: ASPARAGINE-BIOSYNTHESIS
Pathway class: L-asparagine Biosynthesis
Linked pathways: L-aspartate -> aspartate biosynthesis
Evidence in the reference record: experimental

Summary (from the reference record of this pathway):
In addition to be a building block for protein synthesis, asparagine, along with glutamate, glutamine, and aspartate are used to transport nitrogen through out the plant, and they represent 70% total free amino acids in Arabidopsis. Nitrogen is first assimilated from the soil into glutamine and glutamate via glutamine synthetase and glutamate synthase, and later into aspartate and asparagine via aspartate aminotransferase and asparagine synthetase. There are six genes in Arabidopsis that encode aspartate aminotransferase, two for the cytosolic isoform (ASP2 and ASP4), two (ASP5 and AtAAT) for the chloroplast, one (ASP1) for mitochondrial, and one (ASP3) for peroxisomal. ASP2 encodes the major cytosolic isoform. It is responsible for synthesizing the bulk of aspartate in the light, which supplies the precursor for asparagine synthesis in the dark[PMID 12068109]. The chloroplast, mitochondrial and peroxisomal isoforms, along with malate dehydrogenase, are predicted to be involved in shuttling reducing powers (NADH) between subcellular compartments via the malate-aspartate shuttle[PMID 16623902]. There are three genes in Arabidopsis encoding asparagine synthetase. ASN1 and ASN2 are the predominantly expressed genes, and they are mainly detected in the shoots. ASN1 is indicated to be involved in asparagine synthesis in the dark, for nitrogen storage and transport. ASN2 is predicted to be involved in asparagine synthesis in the light, for protein biosynthesis, or for ammonia detoxification under ammonia rich conditions[PMID 9881155].
